Organism: Pseudomonas syringae. Proteins placed by automatic annotation (unreviewed entries).

Member: phosphatidylglycerol--prolipoprotein diacylglyceryl transferase (EC 2.5.1.145). Genes: lgt (IV01_10665, A0A085VK39)
  L-cysteinyl-[prolipoprotein] + a 1,2-diacyl-sn-glycero-3-phospho-(1'-sn-glycerol) = an S-1,2-diacyl-sn-glyceryl-L-cysteinyl-[prolipoprotein] + sn-glycerol 1-phosphate + H(+) [RHEA:56712]

Pathway: lipoprotein biosynthesis (diacylglyceryl transfer) (protein modification) in Pseudomonas syringae.
